MapMan bin: Lipid metabolism > lipid degradation > phospholipase activities > phospholipase A2 activities > phospholipase A2 (sPLA2)
Species: Durio zibethinus
Database: MapMan bin assignment (PLAZA 5.0)
Identifier: 5.7.2.2.1
Parent bin: Lipid metabolism > lipid degradation > phospholipase activities > phospholipase A2 activities

Genes assigned to this bin (2):
- Duzib150G1052
- Duzib150G1653
